Folate biosynthesis in Picrophilus torridus (strain ATCC 700027 / DSM 9790 / JCM 10055 / NBRC 100828)
Subsystem of Path2Models BMID000000141080, a genome-scale metabolic model of Picrophilus torridus (strain ATCC 700027 / DSM 9790 / JCM 10055 / NBRC 100828). It holds 11 reactions and 9 genes.
The model assigns no subsystems; reactions are grouped by the KEGG pathway of their KEGG reaction, so a group may be only a fragment of its pathway. Arrows are two-way because the pipeline did not curate directions.

1. 7,8-dihydropteroate:L-glutamate ligase (ADP-forming) (MNXR32670_i), EC 6.3.2.12, 6.3.2.17
   H(+) + dihydrofolate(2-) + ADP + phosphate ⇌ ATP + L-glutamate + 7,8-dihydropteroate  (intracellular)
   Genes: PTO1256

2. 2-amino-4-hydroxy-6-hydroxymethyl-7,8-dihydropteridine-diphosphate:4-aminobenzoate 2-amino-4-hydroxydihydropteridine-6-methenyltransferase (MNXR55231_i), EC 2.5.1.15
   2-Amino-4-hydroxy-6-hydroxymethyl-7,8-dihydropteridine diphosphate + 4-aminobenzoate ⇌ diphosphate(3-) + 7,8-dihydropteroate  (intracellular)
   Genes: PTO0551

3. 2-amino-4-hydroxy-6-hydroxymethyl-7,8-dihydropteridine:4-aminobenzoate 2-amino-4-hydroxydihydropteridine-6-methenyltransferase (MNXR1587_i), EC 2.5.1.15
   H2O + 7,8-dihydropteroate ⇌ 4-aminobenzoate + 2-amino-6-(hydroxymethyl)-7,8-dihydropteridin-4-ol  (intracellular)
   Genes: PTO0551

4. GTP 8,9-lyase (cyclic pyranopterin monophosphate-forming) (MNXR61132_i), EC 4.1.99.18
   H2O + GTP ⇌ diphosphate(3-) + cyclic pyranopterin monophosphate hydrate  (intracellular)
   Genes: PTO1057 or PTO1061

5. R09395 (MNXR61133_i)
   cyclic pyranopterin monophosphate hydrate + 2 a sulfur acceptor ⇌ Molybdopterin  (intracellular)
   Genes: PTO1056 or PTO1059

6. Tetrahydrofolyl-[Glu](n):L-glutamate gamma-ligase (ADP-forming) (MNXR36005_i), EC 6.3.2.17
   Tetrahydrofolyl-[Glu](n) + ATP + L-glutamate ⇌ Tetrahydrofolyl-[Glu](n) + ADP + phosphate  (intracellular)
   Genes: PTO1256

7. Tetrahydrofolate:L-glutamate gamma-ligase (ADP-forming) (MNXR55940_i), EC 6.3.2.17
   ATP + (6S)-5,6,7,8-tetrahydrofolate + L-glutamate ⇌ a tetrahydrofolate-glutamate + ADP + phosphate  (intracellular)
   Genes: PTO1256

8. 6-Lactoyl-5,6,7,8-tetrahydropterin:NADP+ 2'-oxidoreductase (MNXR6887_i), EC 1.1.1.153, 1.1.1.220
   H(+) + 6-pyruvoyl-5,6,7,8-tetrahydropterin + NADPH ⇌ 6-lactoyl-5,6,7,8-tetrahydropterin + NADP(+)  (intracellular)
   Genes: PTO1063

9. 7-carboxy-7-carbaguanine:ammonia ligase (ADP-forming) (MNXR19155_i), EC 6.3.4.20
   H(+) + H2O + 7-cyano-7-deazaguanine + ADP + phosphate ⇌ NH4(+) + ATP + 7-carboxy-7-deazaguanine  (intracellular)
   Genes: PTO1308

10. 2-amino-4-hydroxy-6-(erythro-1,2,3-trihydroxypropyl) dihydropteridine triphosphate lyase (MNXR4511_i), EC 4.2.3.12
   H(+) + triphosphate(4-) + 6-pyruvoyl-5,6,7,8-tetrahydropterin ⇌ H(+) + 7,8-dihydroneopterin 3'-triphosphate(4-)  (intracellular)
   Genes: PTO1064

11. 7,8-dihydroneopterin 3'-triphosphate acetaldehyde-lyase (6-carboxy-5,6,7,8-tetrahydropterin and triphosphate-forming) (MNXR19140_i), EC 4.1.2.50
   H(+) + H2O + 7,8-dihydroneopterin 3'-triphosphate(4-) ⇌ 2 H(+) + 6-carboxy-5,6,7,8-tetrahydropterin + triphosphate(4-) + acetaldehyde  (intracellular)
   Genes: PTO1064